XMP biosynthesis via salvage pathway in Hathewaya proteolytica DSM 3090

Class: Purine metabolism. Proteins placed by automatic annotation (unreviewed entries).

Sub-pathway: XMP from xanthine
Step 1 of 1: xanthine phosphoribosyltransferase (EC 2.4.2.22). Genes: xpt (SAMN02745248_00496, A0A1M6KK45)
  XMP + diphosphate = xanthine + 5-phospho-alpha-D-ribose 1-diphosphate [RHEA:10800]
